(S)-3-hydroxy-3-methylglutaryl-CoA degradation in Glaucidium brasilianum

Class: Metabolic intermediate metabolism. Proteins placed by automatic annotation (unreviewed entries).

Sub-pathway: acetoacetate from (S)-3-hydroxy-3-methylglutaryl-CoA
Step 1 of 1: hydroxymethylglutaryl-CoA lyase (EC 4.1.3.4). Genes: Hmgcl (GLABRA_R09049, A0A7L0RYP3), Hmgcll1 (GLABRA_R08336, A0A7L0S0N9)
  (3S)-3-hydroxy-3-methylglutaryl-CoA = acetoacetate + acetyl-CoA [RHEA:24404]
